EMBL GEMs Bacillus shacheensis HNA 14: Fatty acid activation
Organism: Bacillus shacheensis HNA 14
3 reactions and 4 genes.
The model file names no subsystems; reactions are grouped by the subsystem or pathway that their identifiers have in BiGG, VMH, KEGG or MetaCyc, so a group may be only a fragment of its pathway.

1. Fatty acid  CoA ligase  hexadecanoate (FACOAL160), EC 6.2.1.3
   ATP + CoA + Hexadecanoate (n-C16:0) → AMP + Palmitoyl-CoA (n-C16:0CoA) + Diphosphate  (cytosol)
   Genes: WP_059102834.1 or WP_059103857.1 or WP_059104532.1 or WP_082676396.1

2. Fatty acid  CoA ligase  hexadecenoate (FACOAL161)
   ATP + CoA + Hexadecenoate (n-C16:1) → AMP + Hexadecenoyl-CoA (n-C16:1CoA) + Diphosphate  (cytosol)
   Genes: WP_059102834.1 or WP_059103857.1 or WP_059104532.1 or WP_082676396.1

3. Fatty acid  CoA ligase  octadecenoate (FACOAL181)
   ATP + CoA + Octadecenoate (n-C18:1) → AMP + Octadecenoyl-CoA (n-C18:1CoA) + Diphosphate  (cytosol)
   Genes: WP_059102834.1 or WP_059103857.1 or WP_059104532.1 or WP_082676396.1

Genes: WP_059102834.1, WP_059103857.1, WP_059104532.1, WP_082676396.1